FMN biosynthesis in Buttiauxella agrestis ATCC 33320

Class: Cofactor biosynthesis. Proteins placed by automatic annotation (unreviewed entries).

Sub-pathway: FMN from riboflavin (ATP route)
Step 1 of 1: riboflavin kinase (EC 2.7.1.26); FAD synthase (EC 2.7.7.2). Genes: ribF (GBAG_3507, A0A085G2A5)
  riboflavin + ATP = FMN + ADP + H(+) [RHEA:14357]
  FMN + ATP + H(+) = FAD + diphosphate [RHEA:17237]
